# Peptidoglycan biosynthesis - Asaia bogorensis
KEGG pathway abg00550
Organism: Asaia bogorensis (Prokaryotes > Bacteria > Alphaproteobacteria > Asaia)
The steps and any description are KEGG's general ones. This genome's genes are matched to them by orthology.
Class: Metabolism > Glycan biosynthesis and metabolism

Reactions
* UDP-N-acetyl-alpha-D-glucosamine => UDP-N-acetyl-3-(1-carboxyvinyl)-D-glucosamine. Phosphoenolpyruvate + UDP-N-acetyl-alpha-D-glucosamine <=> UDP-N-acetyl-3-(1-carboxyvinyl)-D-glucosamine + Orthophosphate (R00660, EC 2.5.1.7). Catalysed by UDP-N-acetylglucosamine 1-carboxyvinyltransferase: murA (Asbog_02644).
* UDP-N-acetyl-3-(1-carboxyvinyl)-D-glucosamine => UDP-N-acetylmuramate. UDP-N-acetylmuramate + NAD+ <=> UDP-N-acetyl-3-(1-carboxyvinyl)-D-glucosamine + NADH + H+ (R03191, EC 1.3.1.98). Catalysed by UDP-N-acetylmuramate dehydrogenase: murB (Asbog_01019).
* UDP-N-acetylmuramate => UDP-N-acetylmuramoyl-L-alanine. ATP + UDP-N-acetylmuramate + L-Alanine <=> ADP + Orthophosphate + UDP-N-acetylmuramoyl-L-alanine (R03193, EC 6.3.2.8). Catalysed by UDP-N-acetylmuramate--alanine ligase: murC (Asbog_01020).
* UDP-N-acetylmuramoyl-L-alanine => UDP-N-acetylmuramoyl-L-alanyl-D-glutamate. ATP + UDP-N-acetylmuramoyl-L-alanine + D-Glutamate <=> ADP + Orthophosphate + UDP-N-acetylmuramoyl-L-alanyl-D-glutamate (R02783, EC 6.3.2.9). Catalysed by UDP-N-acetylmuramoylalanine--D-glutamate ligase: murD (Asbog_01023).
* UDP-N-acetylmuramoyl-L-alanyl-gamma-D-glutamyl-L-lysine + D-Alanyl-D-alanine => UDPMurNAc(oyl-L-Ala-D-gamma-Glu-L-Lys-D-Ala-D-Ala). ATP + UDP-N-acetylmuramoyl-L-alanyl-gamma-D-glutamyl-L-lysine + D-Alanyl-D-alanine <=> ADP + Orthophosphate + UDPMurNAc(oyl-L-Ala-D-gamma-Glu-L-Lys-D-Ala-D-Ala) (R04573, EC 6.3.2.10). Catalysed by UDP-N-acetylmuramoyl-tripeptide--D-alanyl-D-alanine ligase: murF (Asbog_01025).
* UDPMurNAc(oyl-L-Ala-D-gamma-Glu-L-Lys-D-Ala-D-Ala) + di-trans,poly-cis-Undecaprenyl phosphate => MurAc(oyl-L-Ala-D-gamma-Glu-L-Lys-D-Ala-D-Ala)-diphospho-undecaprenol. UDPMurNAc(oyl-L-Ala-D-gamma-Glu-L-Lys-D-Ala-D-Ala) + di-trans,poly-cis-Undecaprenyl phosphate <=> UMP + MurAc(oyl-L-Ala-D-gamma-Glu-L-Lys-D-Ala-D-Ala)-diphospho-undecaprenol (R05629, EC 2.7.8.13). Catalysed by phospho-N-acetylmuramoyl-pentapeptide-transferase: mraY (Asbog_01024).
* MurAc(oyl-L-Ala-D-gamma-Glu-L-Lys-D-Ala-D-Ala)-diphospho-undecaprenol => Undecaprenyl-diphospho-N-acetylmuramoyl-(N-acetylglucosamine)-L-alanyl-gamma-D-glutamyl-L-lysyl-D-alanyl-D-alanine. MurAc(oyl-L-Ala-D-gamma-Glu-L-Lys-D-Ala-D-Ala)-diphospho-undecaprenol + UDP-N-acetyl-alpha-D-glucosamine <=> Undecaprenyl-diphospho-N-acetylmuramoyl-(N-acetylglucosamine)-L-alanyl-gamma-D-glutamyl-L-lysyl-D-alanyl-D-alanine + UDP (R05662, EC 2.4.1.227). Catalysed by UDP-N-acetylglucosamine--N-acetylmuramyl-(pentapeptide) pyrophosphoryl-undecaprenol N-acetylglucosamine transferase: murG (Asbog_01021).
* UDP-N-acetylmuramoyl-L-alanyl-D-glutamate => UDP-N-acetylmuramoyl-L-alanyl-gamma-D-glutamyl-meso-2,6-diaminopimelate. ATP + UDP-N-acetylmuramoyl-L-alanyl-D-glutamate + meso-2,6-Diaminoheptanedioate <=> ADP + Orthophosphate + UDP-N-acetylmuramoyl-L-alanyl-gamma-D-glutamyl-meso-2,6-diaminopimelate (R02788, EC 6.3.2.13). Catalysed by UDP-N-acetylmuramoyl-L-alanyl-D-glutamate--2,6-diaminopimelate ligase: murE (Asbog_01026).
* UDP-N-acetylmuramoyl-L-alanyl-gamma-D-glutamyl-meso-2,6-diaminopimelate + D-Alanyl-D-alanine => UDP-N-acetylmuramoyl-L-alanyl-D-glutamyl-6-carboxy-L-lysyl-D-alanyl-D-alanine. ATP + UDP-N-acetylmuramoyl-L-alanyl-gamma-D-glutamyl-meso-2,6-diaminopimelate + D-Alanyl-D-alanine <=> ADP + Orthophosphate + UDP-N-acetylmuramoyl-L-alanyl-D-glutamyl-6-carboxy-L-lysyl-D-alanyl-D-alanine (R04617, EC 6.3.2.10). Catalysed by UDP-N-acetylmuramoyl-tripeptide--D-alanyl-D-alanine ligase: murF.
* UDP-N-acetylmuramoyl-L-alanyl-D-glutamyl-6-carboxy-L-lysyl-D-alanyl-D-alanine + di-trans,poly-cis-Undecaprenyl phosphate => Undecaprenyl-diphospho-N-acetylmuramoyl-L-alanyl-D-glutamyl-meso-2,6-diaminopimeloyl-D-alanyl-D-alanine. UDP-N-acetylmuramoyl-L-alanyl-D-glutamyl-6-carboxy-L-lysyl-D-alanyl-D-alanine + di-trans,poly-cis-Undecaprenyl phosphate <=> UMP + Undecaprenyl-diphospho-N-acetylmuramoyl-L-alanyl-D-glutamyl-meso-2,6-diaminopimeloyl-D-alanyl-D-alanine (R05630, EC 2.7.8.13). Catalysed by phospho-N-acetylmuramoyl-pentapeptide-transferase: mraY.
* Undecaprenyl-diphospho-N-acetylmuramoyl-L-alanyl-D-glutamyl-meso-2,6-diaminopimeloyl-D-alanyl-D-alanine => Undecaprenyl-diphospho-N-acetylmuramoyl-(N-acetylglucosamine)-L-alanyl-D-glutamyl-meso-2,6-diaminopimeloyl-D-alanyl-D-alanine. Undecaprenyl-diphospho-N-acetylmuramoyl-L-alanyl-D-glutamyl-meso-2,6-diaminopimeloyl-D-alanyl-D-alanine + UDP-N-acetyl-alpha-D-glucosamine <=> Undecaprenyl-diphospho-N-acetylmuramoyl-(N-acetylglucosamine)-L-alanyl-D-glutamyl-meso-2,6-diaminopimeloyl-D-alanyl-D-alanine + UDP (R05032, EC 2.4.1.227). Catalysed by UDP-N-acetylglucosamine--N-acetylmuramyl-(pentapeptide) pyrophosphoryl-undecaprenol N-acetylglucosamine transferase: murG.
* UDP-N-acetyl-3-(1-carboxyvinyl)-D-glucosamine => UDP-N-acetylmuramate. UDP-N-acetylmuramate + NADP+ <=> UDP-N-acetyl-3-(1-carboxyvinyl)-D-glucosamine + NADPH + H+ (R03192, EC 1.3.1.98). Catalysed by UDP-N-acetylmuramate dehydrogenase: murB.
* D-Alanine <=> D-Alanyl-D-alanine. ATP + 2 D-Alanine <=> ADP + Orthophosphate + D-Alanyl-D-alanine (R01150, EC 6.3.2.4). Catalysed by D-alanine-D-alanine ligase: ddl (Asbog_01018).
* trans,trans-Farnesyl diphosphate => di-trans,poly-cis-Undecaprenyl diphosphate. trans,trans-Farnesyl diphosphate + 8 Isopentenyl diphosphate <=> di-trans,poly-cis-Undecaprenyl diphosphate + 8 Diphosphate (R06447, EC 2.5.1.31). Catalysed by undecaprenyl diphosphate synthase: uppS (Asbog_01889).
* di-trans,poly-cis-Undecaprenyl diphosphate => di-trans,poly-cis-Undecaprenyl phosphate. di-trans,poly-cis-Undecaprenyl diphosphate + H2O <=> di-trans,poly-cis-Undecaprenyl phosphate + Orthophosphate (R05627, EC 3.6.1.27). Catalysed by undecaprenyl-diphosphatase: Asbog_01346.

Other genes on the map
* Asbog_00143: penicillin-binding protein 1A [K05366; EC 2.4.99.28, 3.4.16.4]
* Asbog_01848: penicillin binding protein 1C [K05367; EC 2.4.99.28]
* Asbog_00841: cell division/elongation transpeptidase FtsI/penicillin-binding protein [K05515; EC 3.4.16.4]
* ftsI (Asbog_01027): cell division transpeptidase FtsI [K03587; EC 3.4.16.4]
* Asbog_01331: D-alanyl-D-alanine serine-type carboxypeptidase [K07258; EC 3.4.16.4]
* Asbog_02342: penicillin-binding protein [K07259; EC 3.4.16.4, 3.4.21.-]
